Type IVB secretion/DNA transfer system in Raineyella fluvialis CBA3103

Genome GCF_009646095.1 (Actinomycetota); 1 of 7 orthologous groups present.

- DotG, Type IVB secretion/DNA transfer system protein DotG/IcmE, contains pentapeptide repeats (COG1357): Rai3103_RS01535 (WP_153571107.1, 220 aa)
Not found in this genome: DotC (COG6034), DotD (COG6035), DotE (COG6036), DotF (COG6037), DotH (COG6038), DotN (COG6039)
